Organism: Leishmania panamensis. Proteins placed by automatic annotation (unreviewed entries).

Member: diphosphomevalonate decarboxylase (EC 4.1.1.33). Genes: LPMP_180020 (A0A088RPP5)
  (R)-5-diphosphomevalonate + ATP = isopentenyl diphosphate + ADP + CO2 + phosphate [RHEA:23732]

Pathway: cholesterol biosynthesis (steroid biosynthesis) in Leishmania panamensis.
